MapMan bin: RNA biosynthesis > transcriptional regulation > C2C2 transcription factor superfamily > transcription factor (DOF)
Species: Hordeum vulgare
Database: MapMan bin assignment (PLAZA 5.0)
Identifier: 15.5.1.5
Parent bin: RNA biosynthesis > transcriptional regulation > C2C2 transcription factor superfamily

Genes assigned to this bin (31):
- Horvu_MOREX_1H01G037900
- Horvu_MOREX_1H01G280000
- Horvu_MOREX_1H01G475900
- Horvu_MOREX_1H01G494600
- Horvu_MOREX_2H01G082400
- Horvu_MOREX_2H01G110900
- Horvu_MOREX_2H01G316400
- Horvu_MOREX_2H01G582300
- Horvu_MOREX_2H01G741100
- Horvu_MOREX_2H01G741300
- Horvu_MOREX_2H01G741400
- Horvu_MOREX_3H01G122000
- Horvu_MOREX_3H01G241700
- Horvu_MOREX_3H01G254800
- Horvu_MOREX_3H01G438200
- Horvu_MOREX_3H01G511500
- Horvu_MOREX_3H01G562600
- Horvu_MOREX_3H01G714300
- Horvu_MOREX_3H01G714400
- Horvu_MOREX_3H01G714500
- Horvu_MOREX_4H01G090000
- Horvu_MOREX_4H01G327200
- Horvu_MOREX_4H01G433600
- Horvu_MOREX_5H01G133900
- Horvu_MOREX_5H01G266600
- Horvu_MOREX_5H01G581500
- Horvu_MOREX_5H01G674600
- Horvu_MOREX_6H01G388500
- Horvu_MOREX_6H01G419200
- Horvu_MOREX_6H01G443900
- Horvu_MOREX_7H01G254800
